7,8-dihydroneopterin triphosphate biosynthesis in Clostridium cylindrosporum DSM 605

Class: Cofactor biosynthesis. Proteins placed by automatic annotation (unreviewed entries).

Sub-pathway: 7,8-dihydroneopterin triphosphate from GTP
Step 1 of 1: GTP cyclohydrolase I (EC 3.5.4.16). Genes: folE2 (CLCY_1c01280, A0A0J8D980)
  GTP + H2O = 7,8-dihydroneopterin 3'-triphosphate + formate + H(+) [RHEA:17473]
